Prostaglandin biosynthesis in Cimex lectularius

Class: Lipid metabolism. Proteins placed by automatic annotation (unreviewed entries).

Other members. Genes: LOC106663520 (A0A8I6RDH7)
